MapMan bin: Lipid metabolism > lipid trafficking > endoplasmic reticulum-plastid lipid transfer > TGD lipid importer complex
Species: Glycine max
Database: MapMan bin assignment (MapMan store resource 533)
Identifier: 5.7.3.2
Parent bin: Lipid metabolism > lipid trafficking > endoplasmic reticulum-plastid lipid transfer
Child terms with annotated genes: Lipid metabolism > lipid trafficking > endoplasmic reticulum-plastid lipid transfer > TGD lipid importer complex > permease component TGD1 (2); Lipid metabolism > lipid trafficking > endoplasmic reticulum-plastid lipid transfer > TGD lipid importer complex > substrate binding component TGD2 (4); Lipid metabolism > lipid trafficking > endoplasmic reticulum-plastid lipid transfer > TGD lipid importer complex > ATPase component TGD3 (2)

Lipid metabolism > lipid trafficking > endoplasmic reticulum-plastid lipid transfer > TGD lipid importer complex > permease component TGD1 (2):
LOC100782794, LOC100793521

Lipid metabolism > lipid trafficking > endoplasmic reticulum-plastid lipid transfer > TGD lipid importer complex > substrate binding component TGD2 (4):
- glyma.02g275800
- LOC100776009 (protein TRIGALACTOSYLDIACYLGLYCEROL 2, chloroplastic)
- LOC100792380 (protein TRIGALACTOSYLDIACYLGLYCEROL 2, chloroplastic)
- LOC102664671 (protein TRIGALACTOSYLDIACYLGLYCEROL 2, chloroplastic)

Lipid metabolism > lipid trafficking > endoplasmic reticulum-plastid lipid transfer > TGD lipid importer complex > ATPase component TGD3 (2):
- LOC100783283 (protein TRIGALACTOSYLDIACYLGLYCEROL 3, chloroplastic-like)
- LOC100789283 (protein TRIGALACTOSYLDIACYLGLYCEROL 3, chloroplastic)
